Organism: Acidithiobacillus marinus. Proteins placed by automatic annotation (unreviewed entries).

Sub-pathway: (S)-dihydroorotate from bicarbonate
Step 1 of 3: carbamoyl-phosphate synthase (glutamine-hydrolyzing) (EC 6.3.5.5); glutaminase (EC 3.5.1.2). Genes: carA (B1757_03215, A0A2I1DP98)
  hydrogencarbonate + L-glutamine + 2 ATP + H2O = carbamoyl phosphate + L-glutamate + 2 ADP + phosphate + 2 H(+) [RHEA:18633]
  L-glutamine + H2O = L-glutamate + NH4(+) [RHEA:15889]
Step 1 of 3: carbamoyl-phosphate synthase (glutamine-hydrolyzing) (EC 6.3.5.5); carbamoyl-phosphate synthase (ammonia) (EC 6.3.4.16). Genes: carB (B1757_03210, A0A2I1DP37)
  hydrogencarbonate + L-glutamine + 2 ATP + H2O = carbamoyl phosphate + L-glutamate + 2 ADP + phosphate + 2 H(+) [RHEA:18633]
  hydrogencarbonate + NH4(+) + 2 ATP = carbamoyl phosphate + 2 ADP + phosphate + 2 H(+) [RHEA:18029]
Step 3 of 3: dihydroorotase (EC 3.5.2.3). Genes: pyrC (B1757_09905, A0A2I1DKK7)
  (S)-dihydroorotate + H2O = N-carbamoyl-L-aspartate + H(+) [RHEA:24296]

Sub-pathway: orotate from (S)-dihydroorotate (quinone route)
Step 1 of 1: dihydroorotate dehydrogenase (quinone) (EC 1.3.5.2). Genes: pyrD (B1757_04070, A0A2I1DNG1)
  (S)-dihydroorotate + a quinone = orotate + a quinol [RHEA:30187]

Sub-pathway: UMP from orotate
Step 1 of 2: orotate phosphoribosyltransferase (EC 2.4.2.10). Genes: pyrE (B1757_04960, A0A2I1DN93)
  orotidine 5'-phosphate + diphosphate = orotate + 5-phospho-alpha-D-ribose 1-diphosphate [RHEA:10380]
Step 2 of 2: orotidine-5'-phosphate decarboxylase (EC 4.1.1.23). Genes: pyrF (B1757_04955, A0A2I1DN94)
  orotidine 5'-phosphate + H(+) = UMP + CO2 [RHEA:11596]

Pathway: UMP biosynthesis via de novo pathway (pyrimidine metabolism) in Acidithiobacillus marinus.
